Lipid and atherosclerosis - Alexandromys fortis (reed vole)
KEGG pathway mfot05417
Organism: Alexandromys fortis (reed vole) (Eukaryotes > Animals > Mammals > Rodents)
Derived from the reference map by orthology, which does not show that the pathway is active here.
Class: Human Diseases > Cardiovascular disease

Atherosclerosis is a chronic inflammatory disease marked by a narrowing of the arteries from lipid-rich plaques present within the walls of arterial blood vessels. It represents the root cause of the majority of cardiovascular diseases (CVDs) and their complications, including conditions such as coronary artery disease, myocardial infarction and stroke.  An elevated level of low density lipoprotein (LDL) cholesterol constitutes a major risk factor for genesis of atherosclerosis. LDL can accumulate within the blood vessel wall and undergo modification by oxidation. Oxidized LDL (oxLDL) leads to endothelial dysfunction leading to expression of adhesion molecules and recruitment of monocyte in subendothelial space. The monocytes proliferate, differentiate into macrophages, and take up the lipoproteins, forming cholesterol-engorged "foam cells." With the time, the foam cells die, leaving a 'necrotic core' of crystalline cholesterol and cell debris. Smooth muscle cells proliferate and migrate into the region, laying down a protective cap over the lesion. Lectin-like oxidized low-density lipoprotein receptor-1 (LOX-1), which mediates the recognition and internalization of oxLDL, is involved in all of these events critical in the pathogenesis of atherosclerosis.

## Interactions and regulation (reference wiring, genes placed by orthology)
* [Protein]-N(epsilon)-(carboxymethyl)lysine/[Protein]-N(epsilon)-(carboxyethyl)lysine/[Protein]-pyrraline activates Olr1 and Ager.
* Ager indirectly activates Hydrogen peroxide/Superoxide.
* Ager indirectly activates the complex of Rac1 + Nox1/126496058 [CYBB] + Cyba + Ncf1 + Ncf2 + Ncf4.
* The complex of Rac1 + Nox1/126496058 [CYBB] + Cyba + Ncf1 + Ncf2 + Ncf4 activates Hydrogen peroxide/Superoxide.
* Hydrogen peroxide/Superoxide indirectly activates Src.
* Src activates Rac1, Cdc42 and Hras/Kras/Nras.
* Src indirectly activates Jak2.
* Jak2 activates Stat3 by phosphorylation.
* Hras/Kras/Nras activates Mapk1/Mapk3 and Mapk12 group (Mapk12, Mapk11, Mapk13, Mapk14).
* Mapk12 group indirectly activates Nfkb1/Rela.
* Nfkb1/Rela represses expression of Nos3 and Bcl2.
* Nfkb1/Rela activates Sele, Selp, Icam1, Vcam1, 126492357 [CCL2]/126492360 [CCL2], Mmp9/126493288 [MMP3], Fas, Il1b, Il6 and Tnf.
* Mapk1/Mapk3 indirectly activates Nfkb1/Rela.
* Cdc42 activates Map2k4/Map2k7 and Map2k3/Map2k6.
* Map2k3/Map2k6 activates Mapk12 group by phosphorylation.
* Map2k4/Map2k7 activates Mapk8/Mapk10/Mapk9 by phosphorylation.
* Mapk8/Mapk10/Mapk9 activates Fos/Jun by phosphorylation.
* Fos/Jun induces expression of 126492357 [CCL2]/126492360 [CCL2] and Icam1.
* Rac1 activates Map2k4/Map2k7 and Map2k3/Map2k6.
* Olr1 activates Rock2.
* Olr1 binds Arhgef1.
* Olr1 indirectly activates Mapk8/Mapk10/Mapk9, Prkca and the complex of Rac1 + Nox1/126496058 [CYBB] + Cyba + Ncf1 + Ncf2 + Ncf4.
* Arhgef1 activates Rhoa group (Rhoa, 126500660 [RHOA], 126508779 [RHOA], 126513781 [RHOA]).
* Rhoa group activates Rock2.
* Rock2 inhibits Nos3 by phosphorylation.
* Prkca indirectly activates Pou2f3/Pou2f2/Pou2f1.
* Pou2f3/Pou2f2/Pou2f1 induces expression of Olr1, Cd40 and Cd40lg.
* Pou2f3/Pou2f2/Pou2f1 represses expression of 126507531 [CYP1A1] group (126507531 [CYP1A1], 126498042 [CYP2J], 126498043 [CYP2J], 126498046 [CYP2J], 126498047 [CYP2J], 126498076 [CYP2J], 126498100 [CYP2J], 126508049 [CYP2J]).
* Mapk8/Mapk10/Mapk9 indirectly inhibits Sod2.
* Pik3ca group (Pik3ca, Pik3cb, Pik3cd, Pik3r2, Pik3r3, Pik3r1) activates Phosphatidylinositol-3,4,5-trisphosphate.
* Phosphatidylinositol-3,4,5-trisphosphate activates Akt2/Akt3/Akt1.
* Akt2/Akt3/Akt1 activates Bcl2l1 and Bcl2.
* Akt2/Akt3/Akt1 activates Nos3 by phosphorylation.
* Akt2/Akt3/Akt1 inhibits Bax and Bad by phosphorylation.
* Hspd1 group (Hspd1, Hspa1l, Hspa8, Hspa6, Hspa2, Hspa4, Hsp90ab1, Hsp90aa1, Hsp90b1, 126494897 [HSPA1_6_8], 126495372 [HSPA1_6_8], 126495373 [HSPA1_6_8], 126502327 [HSPA1_6_8]) activates Tlr2.
* Tlr2 activates the complex of Myd88/126496436 [MYD88] + Tirap.
* Ncf1 indirectly activates Hydrogen peroxide/Superoxide.
* Lbp binds Cd14.
* Cd14 activates Tlr4.
* Tlr4 activates the complex of Myd88/126496436 [MYD88] + Tirap and Ticam2.
* Ticam2 activates Ticam1.
* Ticam1 activates the complex of Traf3 + Mib2/Mib1.
* The complex of Traf3 + Mib2/Mib1 activates Tank.
* Tank activates the complex of Tbk1 + Ikbke.
* The complex of Tbk1 + Ikbke activates Irf7 and Irf3 by phosphorylation.
* Irf7 induces expression of Ifnb1 group (Ifnb1, 126510709 [IFNA], 126510710 [IFNA], 126510711 [IFNA], 126510712 [IFNA], 126510718 [IFNA], 126510725 [IFNA], 126510729 [IFNA], 126510739 [IFNA], 126510740 [IFNA]).
* Irf3 induces expression of Ifnb1 group.
* Ly96 binds Tlr4.
* Myd88/126496436 [MYD88] activates the complex of Irak1 + Traf6 + Irak4.
* Traf6 activates the complex of Map3k7 + 126515732 [MAP3K7IP1] + Tab2.
* Map3k7 activates Chuk/Ikbkb/Ikbkg, Map2k3/Map2k6 and Map2k4/Map2k7 by phosphorylation.
* Chuk/Ikbkb/Ikbkg phosphorylates Nfkbia.
* Nfkb1/Rela induces expression of Sele, Selp, Icam1, Vcam1, 126492357 [CCL2]/126492360 [CCL2], Mmp9/126493288 [MMP3], Fas, Il1b, Il6 and Tnf.
* Cd36 binds Lyn.
* Lyn activates Ptk2 and Vav3/Vav1/Vav2.
* Vav3/Vav1/Vav2 activates Rac1.
* Rac1 activates the complex of Nox1/126496058 [CYBB] + Cyba + Ncf1 + Ncf2 + Ncf4.
* The complex of Pparg + Rxra/Rxrb/Rxrg induces expression of Cd36 and Pparg.
* Tlr2/Tlr4/126506486 [TLR6] activates the complex of Myd88/126496436 [MYD88] + Tirap.
* Tlr2/Tlr4/126506486 [TLR6] indirectly activates Mapk1/Mapk3.
* Mapk1/Mapk3 indirectly activates Rap1a/Rap1b.
* Rap1a/Rap1b activates Rac1.
* Olr1 indirectly activates the complex of Nox1/126496058 [CYBB] + Cyba + Ncf1 + Ncf2 + Ncf4.
* Cyba activates Hydrogen peroxide/Superoxide.
* Hydrogen peroxide/Superoxide indirectly activates Nfkb1/Rela.
* Nfkb1/Rela induces expression of Ccl5, 126494823 [CCL3], 126506338 [CXCL1_2_3]/126506591 [CXCL1_2_3]/126506592 [CXCL1_2_3], Il12a/Il12b, Nlrp3, Il18 and Olr1.
* Myd88/126496436 [MYD88] activates the complex of Irak1 + Traf6 + Irak4.
* Calcium cation activates Camk2g group (Camk2g, Camk2b, Camk2d, Camk2a).
* Camk2g group indirectly activates Hydrogen peroxide.
* Traf6 activates the complex of Map3k7 + 126515732 [MAP3K7IP1] + Tab2.
* The complex of Map3k7 + 126515732 [MAP3K7IP1] + Tab2 activates Chuk/Ikbkb/Ikbkg by phosphorylation.
* Nfkbia dissociates from Nfkb1/Rela.
* Hspa5 inhibits Atf6, Eif2ak3 and Ern1.
* Ern1 activates Traf2.
* Traf2 activates Map3k7, Map3k5 and Xbp1.
* Map3k5 activates Mapk8/Mapk10/Mapk9 by phosphorylation.
* Map3k7 indirectly activates Nfkb1/Rela.
* Eif2ak3 activates Eif2s1.
* Eif2s1 activates Atf4.
* Atf4 induces expression of Ddit3.
* Ddit3 induces expression of Ero1a.
* Ero1a indirectly activates Itpr1.
* Nlrp3 binds 126515933 [PYCARD].
* 126515933 [PYCARD] binds 126491723 [CASP1].
* 126491723 [CASP1] activates 126491723 [CASP1].
* 126491723 [CASP1] activates Il1b and Il18.
* Vldlr activates Pik3ca group.
* Phosphatidylinositol-3,4,5-trisphosphate activates Pdpk1 and Plcb1 group (Plcb1, Plcb4, Plcb2, Plcb3, Plcg1).
* Plcb1 group activates D-myo-Inositol 1,4,5-trisphosphate.
* Pdpk1 activates Akt2/Akt3/Akt1.
* Akt2/Akt3/Akt1 inhibits Gsk3b by phosphorylation.
* Gsk3b inhibits Nfatc1/Nfatc2/Nfatc3 by phosphorylation.
* Calcium cation binds Calm3 group (Calm3, Calm2, Calm1, Calml4, 126506775 [CALM], 126506795 [CALM]).
* Calm3 group activates Ppp3ca group (Ppp3ca, Ppp3cb, Ppp3r1, Ppp3r2).
* Ppp3ca group activates Nfatc1/Nfatc2/Nfatc3 by dephosphorylation.
* Tnf activates Tnfrsf1a.
* Tnfrsf1a indirectly activates Casp8.
* Casp8 activates Bid, Casp6, Casp3/126495899 [CASP3] and Casp7.
* Faslg activates Fas.
* Fas indirectly activates Casp8.
* Olr1 indirectly inhibits Bcl2.
* Olr1 indirectly induces expression of Bax.
* Bcl2 inhibits Bax.
* Cycs group (Cycs, 126487150 [CYC], 126493669 [CYC], 126497931 [CYC], 126498317 [CYC], 126498847 [CYC], 126513229 [CYC]) activates Casp9.
* Cycs group binds Apaf1.
* Casp9 activates Casp6, Casp3/126495899 [CASP3] and Casp7.

## Genes
* Pik3ca (126499173): phosphatidylinositol 4,5-bisphosphate 3-kinase catalytic subunit alpha isoform [K00922; EC 2.7.1.153]
* Pik3cb (126499912): phosphatidylinositol 4,5-bisphosphate 3-kinase catalytic subunit beta isoform isoform X1 [K00922; EC 2.7.1.153]
* Pik3cd (126508229): phosphatidylinositol 4,5-bisphosphate 3-kinase catalytic subunit delta isoform isoform X1 [K00922; EC 2.7.1.153]
* Plcg1 (126506998): 1-phosphatidylinositol 4,5-bisphosphate phosphodiesterase gamma-1 isoform X1 [K01116; EC 3.1.4.11]
* 126491723: caspase-1-like isoform X1 [K01370; EC 3.4.22.36]
* 126493288: LOW QUALITY PROTEIN: stromelysin-1-like [K01394; EC 3.4.24.17]
* Mmp9 (126506880): matrix metalloproteinase-9 isoform X1 [K01403; EC 3.4.24.35]
* Apaf1 (126503758): apoptotic protease-activating factor [K02084]
* Bad (126498361): Bcl-2-antagonist of cell death [K02158]
* Bax (126488161): apoptosis regulator BAX [K02159]
* Bcl2 (126487103): apoptosis regulator Bcl-2 [K02161]
* Calm3 (126494792): calmodulin-3 [K02183]
* Calm2 (126504141): calmodulin-2 [K02183]
* 126506775: calmodulin-like protein 3 [K02183]
* 126506795: calmodulin-4-like isoform X1 [K02183]
* Calm1 (126507242): calmodulin-1 [K02183]
* Calml4 (126507402): calmodulin-like protein 4 isoform X1 [K02183]
* 126495899: caspase-3-like isoform X1 [K02187; EC 3.4.22.56]
* Casp3 (126504830): caspase-3 isoform X1 [K02187; EC 3.4.22.56]
* Nfkb1 (126502367): nuclear factor NF-kappa-B p105 subunit [K02580]
* Pik3r2 (126491758): phosphatidylinositol 3-kinase regulatory subunit beta [K02649]
* Pik3r3 (126494148): phosphatidylinositol 3-kinase regulatory subunit gamma [K02649]
* Pik3r1 (126512534): phosphatidylinositol 3-kinase regulatory subunit alpha isoform X1 [K02649]
* Prkca (126514970): protein kinase C alpha type [K02677; EC 2.7.11.13]
* Hras (126498807): GTPase HRas [K02833]
* Gsk3b (126505874): glycogen synthase kinase-3 beta [K03083; EC 2.7.11.26]
* Tnf (126494877): tumor necrosis factor [K03156]
* Tnfrsf1a (126514827): tumor necrosis factor receptor superfamily member 1A [K03158]
* Cd40 (126507111): tumor necrosis factor receptor superfamily member 5 [K03160]
* Cd40lg (126512121): CD40 ligand [K03161]
* Traf2 (126509272): TNF receptor-associated factor 2 [K03173; EC 2.3.2.27]
* Traf3 (126509072): TNF receptor-associated factor 3 [K03174]
* Traf6 (126504640): TNF receptor-associated factor 6 [K03175; EC 2.3.2.27]
* Eif2s1 (126511365): eukaryotic translation initiation factor 2 subunit 1 [K03237]
* 126494897: heat shock 70 kDa protein 1A [K03283]
* Hspa1l (126494898): heat shock 70 kDa protein 1-like [K03283]
* 126495372: heat shock 70 kDa protein 1A [K03283]
* 126495373: heat shock 70 kDa protein 1A [K03283]
* Hspa8 (126495911): heat shock cognate 71 kDa protein [K03283]
* 126502327: heat shock cognate 71 kDa protein-like [K03283]
* Hspa6 (126511180): LOW QUALITY PROTEIN: heat shock 70 kDa protein 6 [K03283]
* Hspd1 (126511801): 60 kDa heat shock protein, mitochondrial [K04077; EC 5.6.1.7]
* Hsp90ab1 (126486871): heat shock protein HSP 90-beta [K04079]
* Hsp90aa1 (126509085): heat shock protein HSP 90-alpha [K04079]
* Ppp3ca (126491266): protein phosphatase 3 catalytic subunit alpha [K04348; EC 3.1.3.16]
* Ppp3cb (126491367): serine/threonine-protein phosphatase 2B catalytic subunit beta isoform isoform X1 [K04348; EC 3.1.3.16]
* Rap1a (126495237): Ras-related protein Rap-1A [K04353]
* Mapk1 (126489023): mitogen-activated protein kinase 1 [K04371; EC 2.7.11.24]
* Mapk3 (126515955): mitogen-activated protein kinase 3 [K04371; EC 2.7.11.24]
* Atf4 (126515727): cyclic AMP-dependent transcription factor ATF-4 [K04374]
* Fos (126515189): protein c-Fos [K04379]
* Faslg (126511310): tumor necrosis factor ligand superfamily member 6 [K04389]
* Fas (126511231): tumor necrosis factor receptor superfamily member 6 [K04390]
* Cd14 (126493390): monocyte differentiation antigen CD14 [K04391]
* Rac1 (126489822): ras-related C3 botulinum toxin substrate 1 isoform X1 [K04392]
* Cdc42 (126508149): cell division control protein 42 homolog isoform X1 [K04393]
* Casp6 (126504056): caspase-6 isoform X1 [K04396; EC 3.4.22.59]
* Casp7 (126506297): caspase-7 [K04397; EC 3.4.22.60]
* Casp8 (126511842): caspase-8 isoform X1 [K04398; EC 3.4.22.61]
* Casp9 (126509557): caspase-9 [K04399; EC 3.4.22.62]
* 126515732: TAK1-binding protein 1 [K04403]
* Tab2 (126513299): TAK1-binding protein 2 [K04404]
* Map3k5 (126511959): mitogen-activated protein kinase kinase kinase 5 [K04426; EC 2.7.11.25]
* Map3k7 (126503643): mitogen-activated protein kinase kinase kinase 7 isoform X1 [K04427; EC 2.7.11.25]
* Map2k4 (126513961): dual specificity mitogen-activated protein kinase kinase 4 isoform X1 [K04430; EC 2.7.12.2]
* Map2k7 (126491615): dual specificity mitogen-activated protein kinase kinase 7 isoform X1 [K04431; EC 2.7.12.2]
* Map2k3 (126514653): dual specificity mitogen-activated protein kinase kinase 3 isoform X1 [K04432; EC 2.7.12.2]
* Map2k6 (126500469): dual specificity mitogen-activated protein kinase kinase 6 isoform X1 [K04433; EC 2.7.12.2]
* Mapk8 (126500615): mitogen-activated protein kinase 8 isoform X1 [K04440; EC 2.7.11.24]
* Mapk10 (126509741): mitogen-activated protein kinase 10 isoform X1 [K04440; EC 2.7.11.24]
* Mapk9 (126511413): mitogen-activated protein kinase 9 isoform X1 [K04440; EC 2.7.11.24]
* Mapk12 (126492719): mitogen-activated protein kinase 12 isoform X1 [K04441; EC 2.7.11.24]
* Mapk11 (126492755): mitogen-activated protein kinase 11 isoform X1 [K04441; EC 2.7.11.24]
* Mapk13 (126501977): mitogen-activated protein kinase 13 isoform X1 [K04441; EC 2.7.11.24]
* Mapk14 (126502008): mitogen-activated protein kinase 14 isoform X1 [K04441; EC 2.7.11.24]
* Nfatc1 (126515387): nuclear factor of activated T-cells, cytoplasmic 1 isoform X1 [K04446]
* Jak2 (126511730): tyrosine-protein kinase JAK2 [K04447; EC 2.7.10.2]
* Jun (126497948): transcription factor Jun [K04448]
* Tp53 (126513928): cellular tumor antigen p53 isoform X1 [K04451]
* Ddit3 (126514795): DNA damage-inducible transcript 3 protein [K04452]
* Akt2 (126492538): RAC-beta serine/threonine-protein kinase [K04456; EC 2.7.11.1]
* Akt3 (126502126): RAC-gamma serine/threonine-protein kinase isoform X1 [K04456; EC 2.7.11.1]
* Akt1 (126509082): RAC-alpha serine/threonine-protein kinase [K04456; EC 2.7.11.1]
* Chuk (126504083): inhibitor of nuclear factor kappa-B kinase subunit alpha [K04467; EC 2.7.11.10]
* Rhoa (126499773): transforming protein RhoA [K04513]
* 126500660: transforming protein RhoA isoform X1 [K04513]
* 126508779: transforming protein RhoA-like [K04513]
* 126513781: transforming protein RhoA-like isoform X1 [K04513]
* Camk2g (126491386): calcium/calmodulin-dependent protein kinase type II subunit gamma isoform X1 [K04515; EC 2.7.11.17]
* Camk2b (126500968): calcium/calmodulin-dependent protein kinase type II subunit beta isoform X1 [K04515; EC 2.7.11.17]
* Camk2d (126501684): calcium/calmodulin-dependent protein kinase type II subunit delta isoform X1 [K04515; EC 2.7.11.17]
* Camk2a (126511114): calcium/calmodulin-dependent protein kinase type II subunit alpha isoform X1 [K04515; EC 2.7.11.17]
* Il1b (126496850): interleukin-1 beta [K04519]
* Sod2 (126497614): superoxide dismutase [Mn], mitochondrial [K04564; EC 1.15.1.1]
* Bcl2l1 (126506891): Bcl-2-like 1 (apoptosis regulator Bcl-X) [K04570]
* Stat3 (126510305): signal transducer and activator of transcription 3 isoform X1 [K04692]
* Tnfsf10 (126501403): tumor necrosis factor ligand superfamily member 10 [K04721]
* Bid (126514820): BH3 interacting domain death agonist [K04726]
* 126496436: myeloid differentiation primary response protein MyD88 [K04729]
* Myd88 (126501081): myeloid differentiation primary response protein MyD88 [K04729]
* Irak1 (126490221): interleukin-1 receptor-associated kinase 1 isoform X1 [K04730; EC 2.7.11.1]
* Irak4 (126492812): interleukin-1 receptor-associated kinase 4 isoform X1 [K04733; EC 2.7.11.1]
* Nfkbia (126499590): NF-kappa-B inhibitor alpha [K04734]
* Rela (126498562): transcription factor p65 isoform X1 [K04735]
* Itpr1 (126490074): inositol 1,4,5-triphosphate receptor type 1 [K04958]
* Lbp (126506989): lipopolysaccharide-binding protein [K05399]
* Ly96 (126501405): lymphocyte antigen 96 [K05400]
* Tirap (126487329): toll-interleukin 1 receptor (TIR) domain-containing adaptor protein [K05403]
* Il6 (126491159): interleukin-6 [K05405]
* Il12a (126504946): interleukin-12 subunit alpha [K05406]
* 126494823: C-C motif chemokine 3-like isoform X1 [K05408]
* Ticam2 (126505987): TRIF-related adaptor molecule [K05409]
* Tbk1 (126515694): serine/threonine-protein kinase TBK1 [K05410; EC 2.7.11.10]
* Irf3 (126488203): interferon regulatory factor 3 isoform X1 [K05411]
* 126510709: interferon alpha-12-like [K05414]
* 126510710: interferon alpha-12-like [K05414]
* 126510711: interferon alpha-12-like [K05414]
* 126510712: interferon alpha-12-like [K05414]
* 126510718: interferon alpha-12-like [K05414]
* 126510725: interferon alpha-1-like [K05414]
* 126510729: interferon alpha-1-like [K05414]
* 126510739: interferon alpha-12-like [K05414]
* 126510740: interferon alpha-12-like [K05414]
* Ifnb1 (126510741): interferon beta [K05415]
* Il12b (126499523): interleukin-12 subunit beta [K05425]
* Il18 (126509990): interleukin-18 [K05482]
* 126506338: C-X-C motif chemokine 3-like [K05505]
* 126506591: C-X-C motif chemokine 2-like [K05505]
* 126506592: growth-regulated alpha protein [K05505]
* Nfe2l2 (126487111): nuclear factor erythroid 2-related factor 2 isoform X1 [K05638]
* Abca1 (126515248): ATP-binding cassette, subfamily A (ABC1), member 1 [K05641]
* Abcg1 (126501723): ATP-binding cassette, subfamily G (WHITE), member 1 [K05679]
* Src (126507045): proto-oncogene tyrosine-protein kinase Src [K05704; EC 2.7.10.2]
* Ptk2 (126503359): focal adhesion kinase 1 isoform X1 [K05725; EC 2.7.10.2]
* Vav3 (126487921): guanine nucleotide exchange factor VAV [K05730]
* Vav1 (126490381): guanine nucleotide exchange factor VAV [K05730]
* Vav2 (126509212): guanine nucleotide exchange factor VAV [K05730]
* Ticam1 (126490323): toll-like receptor adapter molecule 1 [K05842]
* Lyn (126515585): tyrosine-protein kinase Lyn isoform X1 [K05854; EC 2.7.10.2]
* Plcb1 (126494829): 1-phosphatidylinositol 4,5-bisphosphate phosphodiesterase beta-1 isoform X1 [K05858; EC 3.1.4.11]
* Plcb4 (126496688): 1-phosphatidylinositol 4,5-bisphosphate phosphodiesterase beta-4 isoform X1 [K05858; EC 3.1.4.11]
* Plcb2 (126496753): 1-phosphatidylinositol 4,5-bisphosphate phosphodiesterase beta-2 isoform X1 [K05858; EC 3.1.4.11]
* Plcb3 (126498359): 1-phosphatidylinositol 4,5-bisphosphate phosphodiesterase beta-3 [K05858; EC 3.1.4.11]
* Cd36 (126500132): platelet glycoprotein 4 [K06259]
* Ppp3r1 (126500819): serine/threonine-protein phosphatase 2B regulatory subunit [K06268]
* Ppp3r2 (126509907): serine/threonine-protein phosphatase 2B regulatory subunit [K06268]
* Pdpk1 (126514348): 3-phosphoinositide-dependent protein kinase 1 isoform X1 [K06276; EC 2.7.11.1]
* Icam1 (126490552): intercellular adhesion molecule 1 [K06490]
* Sele (126511311): selectin, endothelial cell [K06494]
* Selp (126511335): selectin, platelet [K06496]
* Vcam1 (126506198): vascular cell adhesion molecule 1 [K06527]
* Ikbkb (126504411): inhibitor of nuclear factor kappa-B kinase subunit beta [K07209; EC 2.7.11.10]
* Ikbkg (126490256): inhibitor of nuclear factor kappa-B kinase subunit gamma [K07210]
* Ikbke (126504983): inhibitor of nuclear factor kappa-B kinase subunit epsilon [K07211; EC 2.7.11.10]
* 126507531: cytochrome P450 1A1 [K07408; EC 1.14.14.1]
* 126498042: cytochrome P450 2J4-like isoform X1 [K07418; EC 1.14.14.1, 1.14.14.73, 1.14.14.74, 1.14.14.75]
* 126498043: cytochrome P450 2J4-like isoform X1 [K07418; EC 1.14.14.1, 1.14.14.73, 1.14.14.74, 1.14.14.75]
* 126498046: cytochrome P450 2J3 isoform X1 [K07418; EC 1.14.14.1, 1.14.14.73, 1.14.14.74, 1.14.14.75]
* 126498047: cytochrome P450 2J4 [K07418; EC 1.14.14.1, 1.14.14.73, 1.14.14.74, 1.14.14.75]
* 126498076: cytochrome P450 2J4-like [K07418; EC 1.14.14.1, 1.14.14.73, 1.14.14.74, 1.14.14.75]
* 126498100: cytochrome P450 2J4-like [K07418; EC 1.14.14.1, 1.14.14.73, 1.14.14.74, 1.14.14.75]
* 126508049: cytochrome P450 2J4-like [K07418; EC 1.14.14.1, 1.14.14.73, 1.14.14.74, 1.14.14.75]
* Kras (126515221): GTPase KRas isoform X1 [K07827]
* Nras (126510868): GTPase NRas [K07828]
* Rap1b (126515662): Ras-related protein Rap-1B [K07836]
* Nox1 (126491541): NADPH oxidase 1 isoform X1 [K08008]
* Cyba (126515561): cytochrome b-245 light chain [K08009]
* Ncf2 (126497365): neutrophil cytosol factor 2 [K08010]
* Ncf1 (126516028): neutrophil cytosol factor 1 [K08011]
* Ncf4 (126515818): neutrophil cytosol factor 4 [K08012]
* Rxra (126509214): LOW QUALITY PROTEIN: retinoic acid receptor RXR-alpha [K08524]
* Rxrb (126499653): retinoic acid receptor RXR-beta isoform X1 [K08525]
* Rxrg (126511271): retinoic acid receptor RXR-gamma isoform X1 [K08526]
* Pparg (126505512): peroxisome proliferator-activated receptor gamma isoform X1 [K08530]
* 126487150: cytochrome c [K08738]
* 126493669: cytochrome c [K08738]
* 126497931: cytochrome c [K08738]
* 126498317: cytochrome c [K08738]
* 126498847: cytochrome c [K08738]
* Cycs (126509522): cytochrome c [K08738]
* 126513229: cytochrome c [K08738]
* Apoa1 (126510050): apolipoprotein A-I [K08757]
* Apoa4 (126510059): apolipoprotein A-IV [K08760]
* Olr1 (126493243): oxidized low-density lipoprotein receptor 1 isoform X1 [K08763]
* Ern1 (126514964): serine/threonine-protein kinase/endoribonuclease IRE1 [K08852; EC 2.7.11.1, 3.1.26.-]
* Eif2ak3 (126491041): eukaryotic translation initiation factor 2-alpha kinase 3 [K08860; EC 2.7.11.1]
* Xbp1 (126500785): LOW QUALITY PROTEIN: X-box-binding protein 1 [K09027]
* Atf6 (126511184): cyclic AMP-dependent transcription factor ATF-6 alpha [K09054]
* Pou2f3 (126487377): POU domain, class 2, transcription factor 3 [K09364]
* Pou2f2 (126491475): POU domain, class 2, transcription factor 2 isoform X1 [K09364]
* Pou2f1 (126511280): POU domain, class 2, transcription factor 1 isoform X1 [K09364]
* Irf7 (126498320): interferon regulatory factor 7 isoform X1 [K09447]
* Hsp90b1 (126503721): endoplasmin [K09487]
* Hspa4 (126510900): heat shock 70kDa protein 4 [K09489]
* Hspa5 (126513346): endoplasmic reticulum chaperone BiP [K09490; EC 5.6.1.10]
* Tlr2 (126511616): toll-like receptor 2 [K10159]
* Tlr4 (126507954): toll-like receptor 4 [K10160]
* 126506486: toll-like receptor 6 isoform X1 [K10169]
* Mib2 (126493201): E3 ubiquitin-protein ligase MIB2 isoform X1 [K10645; EC 2.3.2.27]
* Mib1 (126505817): E3 ubiquitin-protein ligase MIB1 [K10645; EC 2.3.2.27]
* Ero1a (126513819): ERO1-like protein alpha [K10950; EC 1.8.4.-]
* Arhgef1 (126491420): rho guanine nucleotide exchange factor 1 isoform X1 [K12330]
* Ldlr (126490519): low-density lipoprotein receptor [K12473]
* Ccl5 (126494814): C-C motif chemokine 5 [K12499]
* Tank (126488293): TRAF family member-associated NF-kappa-B activator [K12650]
* 126515933: apoptosis-associated speck-like protein containing a CARD [K12799]
* Nlrp3 (126514596): NACHT, LRR and PYD domains-containing protein 3 isoform X1 [K12800]
* Nos3 (126489431): nitric oxide synthase, endothelial [K13242; EC 1.14.13.39]
* Apob (126501342): apolipoprotein B [K14462]
* 126492357: C-C motif chemokine 2-like isoform X1 [K14624]
* 126492360: C-C motif chemokine 12-like [K14624]
* Nfatc2 (126487431): nuclear factor of activated T-cells, cytoplasmic 2 isoform X1 [K17332]
* Nfatc3 (126502736): nuclear factor of activated T-cells, cytoplasmic 3 isoform X1 [K17333]
* Rock2 (126501334): rho-associated protein kinase 2 isoform X1 [K17388; EC 2.7.11.39]
* Ager (126495194): receptor for advanced glycosylation end products [K19722]
* Vldlr (126511739): very low-density lipoprotein receptor isoform X1 [K20053]
* 126496058: cytochrome b-245 heavy chain-like [K21421; EC 1.-.-.-]
* Hspa2 (126508403): heat shock-related 70 kDa protein 2 [K26598]
